Protein translocation > endoplasmic reticulum > co-translational insertion system > accessory component TPR7
Digitaria exilis, MapMan bin assignment (PLAZA 5.0)

Identifier: 23.3.1.6
Parent bin: Protein translocation > endoplasmic reticulum > co-translational insertion system

Genes assigned to this bin (2):
- Dexi2A01G0003500
- Dexi2B01G0003340
